Protein translocation > nucleus > nucleocytoplasmic transport > nuclear pore complex (NPC) > outer ring > scaffold nucleoporin (NUP160)
Eragrostis curvula, MapMan bin assignment (PLAZA 5.0)

Identifier: 23.5.1.1.1.1
Parent bin: Protein translocation > nucleus > nucleocytoplasmic transport > nuclear pore complex (NPC) > outer ring

Genes assigned to this bin (1):
- EJB05_25294
